A KEGG organism pathway
Organism: Aurantimicrobium photophilum (Prokaryotes > Bacteria > Actinomycetota > Aurantimicrobium)
The steps and any description are KEGG's general ones. This genome's genes are matched to them by orthology.

## Reactions
  5-Aminopentanoate <=> 5-Oxopentanoate. 5-Aminopentanoate + 2-Oxoglutarate <=> 5-Oxopentanoate + L-Glutamate (R02274, EC 2.6.1.48). Catalysed by 4-aminobutyrate aminotransferase / (S)-3-amino-2-methylpropionate transaminase / 5-aminovalerate transaminase: AURMO_00490.
  5-Oxopentanoate <=> Glutarate. 5-Oxopentanoate + NAD+ + H2O <=> Glutarate + NADH + H+ (R02401, EC 1.2.1.20). Catalysed by succinate-semialdehyde dehydrogenase / glutarate-semialdehyde dehydrogenase: AURMO_00057, AURMO_01073, AURMO_00333.
  Glutaryl-CoA => Crotonoyl-CoA. Glutaryl-CoA + Electron-transferring flavoprotein <=> Crotonoyl-CoA + Reduced electron-transferring flavoprotein + CO2 (R02488, EC 1.3.8.6). Catalysed by glutaryl-CoA dehydrogenase: AURMO_01175, AURMO_00376.
  Acetoacetyl-CoA => Acetyl-CoA. 2 Acetyl-CoA <=> CoA + Acetoacetyl-CoA (R00238, EC 2.3.1.9). Catalysed by acetyl-CoA C-acetyltransferase: AURMO_00036.
  Enzyme N6-(dihydrolipoyl)lysine => Enzyme N6-(lipoyl)lysine. Enzyme N6-(dihydrolipoyl)lysine + NAD+ <=> Enzyme N6-(lipoyl)lysine + NADH + H+ (R07618, EC 1.8.1.4). Catalysed by dihydrolipoyl dehydrogenase: AURMO_00747.
  4-Trimethylammoniobutanal => 4-Trimethylammoniobutanoate. 4-Trimethylammoniobutanal + NAD+ + H2O <=> 4-Trimethylammoniobutanoate + NADH + H+ (R03283, EC 1.2.1.3). Catalysed by aldehyde dehydrogenase (NAD+): AURMO_01525, AURMO_01136, AURMO_01298.

This pathway is Lysine degradation - Aurantimicrobium photophilum.
KEGG pathway aum00310
Class: Metabolism > Amino acid metabolism
